Purine nucleoside salvage in Actinokineospora iranica

Class: Purine metabolism. Proteins placed by automatic annotation (unreviewed entries).

Member: purine-nucleoside phosphorylase (EC 2.4.2.1). Genes: SAMN05216174_108149 (A0A1G6SUC6)
  a purine 2'-deoxy-D-ribonucleoside + phosphate = a purine nucleobase + 2-deoxy-alpha-D-ribose 1-phosphate [RHEA:36431]
